Glycerophospholipid metabolism in Candidatus Pantoea varia

Class: Membrane lipid metabolism. Proteins placed by automatic annotation (unreviewed entries).

Member: glycerol-3-phosphate dehydrogenase [NAD(P)(+)] (EC 1.1.1.94); glycerol-3-phosphate dehydrogenase (NAD(+)) (EC 1.1.1.8). Genes: gpsA (SAMN05428971_4390, A0A1I5HZD8)
  sn-glycerol 3-phosphate + NAD(+) = dihydroxyacetone phosphate + NADH + H(+) [RHEA:11092]
  sn-glycerol 3-phosphate + NADP(+) = dihydroxyacetone phosphate + NADPH + H(+) [RHEA:11096]
